tRNA modification in Hydrogenophilus thermoluteolus TH-1

Genome GCF_003574215.1 (Other_Proteobacteria); 37 of 67 orthologous groups present.

- DusA, tRNA-dihydrouridine synthase (COG0042; EC 1.3.1.91): HPTL_RS06480 (WP_119335252.1, 329 aa)
  (1) 5,6-dihydrouridine(20) in tRNA + NADP(+) = uridine(20) in tRNA + NADPH + H(+). (2) 5,6-dihydrouridine(20) in tRNA + NAD(+) = uridine(20) in tRNA + NADH + H(+)
- MiaA, tRNA A37 N6-isopentenylltransferase MiaA (COG0324; EC 2.5.1.75): HPTL_RS08305 (WP_197713644.1, 324 aa)
  adenosine(37) in tRNA + dimethylallyl diphosphate = N(6)-dimethylallyladenosine(37) in tRNA + diphosphate
- MiaB, tRNA A37 methylthiotransferase MiaB (COG0621; EC 2.8.4.3): HPTL_RS03470 (WP_119334731.1, 447 aa), HPTL_RS07070 (WP_119335356.1, 440 aa)
  N(6)-dimethylallyladenosine(37) in tRNA + (sulfur carrier)-SH + AH2 + 2 S-adenosyl-L-methionine = 2-methylsulfanyl-N(6)-dimethylallyladenosine(37) in tRNA + (sulfur carrier)-H + 5'-deoxyadenosine + L-methionine + A + S-adenosyl-L-homocysteine + 2 H(+)
- TsaB, tRNA A37 threonylcarbamoyladenosine modification protein TsaB (COG1214): HPTL_RS05270 (WP_119335037.1, 248 aa)
- TsaC, tRNA A37 threonylcarbamoyladenosine synthetase subunit TsaC/SUA5/YrdC (COG0009; EC 2.7.7.87): HPTL_RS04425 (WP_119334891.1, 352 aa), HPTL_RS05285 (WP_119335040.1, 215 aa)
  L-threonine + hydrogencarbonate + ATP = L-threonylcarbamoyladenylate + diphosphate + H2O
- TsaD, tRNA A37 threonylcarbamoyltransferase TsaD (COG0533; EC 2.3.1.234): HPTL_RS08060 (WP_119335530.1, 336 aa)
  L-threonylcarbamoyladenylate + adenosine(37) in tRNA = N(6)-L-threonylcarbamoyladenosine(37) in tRNA + AMP + H(+)
- TsaE, tRNA A37 threonylcarbamoyladenosine biosynthesis protein TsaE (COG0802): HPTL_RS01675 (WP_119334421.1, 159 aa)
- TcdA, tRNA A37 threonylcarbamoyladenosine dehydratase (COG1179): HPTL_RS09390 (WP_119335745.1, 248 aa)
- TrmB, tRNA G46 N7-methylase TrmB (COG0220; EC 2.1.1.33): HPTL_RS00605 (WP_119334239.1, 243 aa), HPTL_RS02535 (WP_119334574.1, 241 aa)
  guanosine(46) in tRNA + S-adenosyl-L-methionine = N(7)-methylguanosine(46) in tRNA + S-adenosyl-L-homocysteine
- TrmD, tRNA G37 N-methylase TrmD (COG0336; EC 2.1.1.228): HPTL_RS06970 (WP_197713624.1, 237 aa)
  guanosine(37) in tRNA + S-adenosyl-L-methionine = N(1)-methylguanosine(37) in tRNA + S-adenosyl-L-homocysteine + H(+)
- MnmA, tRNA U34 2-thiouridine synthase MnmA/TrmU, contains the PP-loop ATPase domain (COG0482; EC 2.8.1.13): HPTL_RS04350 (WP_119334882.1, 400 aa)
  S-sulfanyl-L-cysteinyl-[protein] + uridine(34) in tRNA + AH2 + ATP = 2-thiouridine(34) in tRNA + L-cysteinyl-[protein] + A + AMP + diphosphate + H(+)
- MnmC, tRNA U34 5-methylaminomethyl-2-thiouridine-forming methyltransferase MnmC (COG4121; EC 2.1.1.61): HPTL_RS04435 (WP_119334893.1, 653 aa)
  5-aminomethyl-2-thiouridine(34) in tRNA + S-adenosyl-L-methionine = 5-methylaminomethyl-2-thiouridine(34) in tRNA + S-adenosyl-L-homocysteine + H(+)
- MnmE, tRNA U34 5-carboxymethylaminomethyl modifying GTPase MnmE/TrmE (COG0486): HPTL_RS10735 (WP_119335975.1, 442 aa)
- MnmG, tRNA U34 5-carboxymethylaminomethyl modifying enzyme MnmG/GidA (COG0445): HPTL_RS00395 (WP_119334202.1, 638 aa)
- PcnB, tRNA nucleotidyltransferase/poly(A) polymerase (COG0617; EC 2.7.7.72): HPTL_RS00700 (WP_119334254.1, 476 aa), HPTL_RS08330 (WP_119335572.1, 462 aa)
  a tRNA precursor + 2 CTP + ATP = a tRNA with a 3' CCA end + 3 diphosphate
- QueA, S-adenosylmethionine:tRNA-ribosyltransferase-isomerase (queuine synthetase) (COG0809; EC 2.4.99.17): HPTL_RS01600 (WP_119334408.1, 358 aa)
  7-aminomethyl-7-carbaguanosine(34) in tRNA + S-adenosyl-L-methionine = epoxyqueuosine(34) in tRNA + adenine + L-methionine + 2 H(+)
- QueC, 7-cyano-7-deazaguanine synthase (queuosine biosynthesis) (COG0603; EC 6.3.4.20): HPTL_RS09130 (WP_119335703.1, 231 aa)
  7-carboxy-7-carbaguanine + NH4(+) + 2 ATP = 7-cyano-7-carbaguanine + 2 AMP + 2 diphosphate + 2 H(+)
- QueD, 6-pyruvoyl-tetrahydropterin synthase (COG0720; EC 4.1.2.50): HPTL_RS04570 (WP_197713786.1, 167 aa)
  7,8-dihydroneopterin 3'-triphosphate + H2O = 6-carboxy-5,6,7,8-tetrahydropterin + triphosphate + acetaldehyde + 2 H(+)
- QueE, 7-carboxy-7-deazaguanine synthase NrdG/QueE (COG0602; EC:4.3.99.3): HPTL_RS09135 (WP_119335704.1, 215 aa)
  6-carboxy-5,6,7,8-tetrahydropterin + H(+) = 7-carboxy-7-carbaguanine + NH4(+)
- QueFC, NADPH-dependent 7-cyano-7-deazaguanine reductase QueF, C-terminal domain (COG0780; EC 1.7.1.13): HPTL_RS08975 (WP_119335674.1, 273 aa)
  7-aminomethyl-7-carbaguanine + 2 NADP(+) = 7-cyano-7-carbaguanine + 2 NADPH + 3 H(+)
- QueG, Epoxyqueuosine reductase QueG (queuosine biosynthesis) (COG1600; EC 1.17.99.6): HPTL_RS01680 (WP_119334422.1, 363 aa)
  epoxyqueuosine(34) in tRNA + AH2 = queuosine(34) in tRNA + A + H2O
- SelU, tRNA 2-selenouridine synthase SelU, contains rhodanese domain (COG2603; EC 2.5.1.-): HPTL_RS04660 (WP_119334928.1, 366 aa)
- SpoU, tRNA G18 (ribose-2'-O)-methylase SpoU (COG0566; EC 2.1.1.34): HPTL_RS03400 (WP_197713762.1, 264 aa), HPTL_RS04520 (WP_119334906.1, 283 aa)
  guanosine(18) in tRNA + S-adenosyl-L-methionine = 2'-O-methylguanosine(18) in tRNA + S-adenosyl-L-homocysteine + H(+)
- TadA, tRNA(Arg) A34 adenosine deaminase TadA (COG0590; EC 3.5.4.33): HPTL_RS05945 (WP_217127029.1, 159 aa)
  adenosine(34) in tRNA + H2O + H(+) = inosine(34) in tRNA + NH4(+)
- RluF, tRNA(Tyr)-35 pseudouridylate synthase RluF (COG1187): HPTL_RS05310 (WP_197713807.1, 293 aa), HPTL_RS08485 (WP_119336145.1, 188 aa)
- Tgt, Queuine/archaeosine tRNA-ribosyltransferase (COG0343; EC 2.4.2.29): HPTL_RS01595 (WP_119334407.1, 420 aa)
  7-aminomethyl-7-carbaguanine + guanosine(34) in tRNA = 7-aminomethyl-7-carbaguanosine(34) in tRNA + guanine
- TilS, tRNA(Ile)-lysidine synthase TilS/MesJ or tRNA-C32 2-thiocytidine synthase TtcA (COG0037; EC 6.3.4.19;EC 2.8.1.-): HPTL_RS02935 (WP_170141251.1, 376 aa), HPTL_RS10380 (WP_119335906.1, 291 aa)
  cytidine(34) in tRNA(Ile2) + L-lysine + ATP = lysidine(34) in tRNA(Ile2) + AMP + diphosphate + H(+)
- Trm4, tRNA-C34 or C48 C5-methylase Trm4/Trm9 (COG0144; EC:2.1.1.229;EC 2.1.1.-): HPTL_RS00585 (WP_119334235.1, 361 aa), HPTL_RS02300 (WP_119334529.1, 437 aa), HPTL_RS10715 (WP_119335971.1, 441 aa)
  5-(carboxymethyl)uridine(34) in tRNA + S-adenosyl-L-methionine = 5-(2-methoxy-2-oxoethyl)uridine(34) in tRNA + S-adenosyl-L-homocysteine
- Trm7, tRNA-C32/G34 (ribose-2'-O)-methylase Trm7 (COG0293; EC 2.1.1.205): HPTL_RS06130 (WP_119335187.1, 207 aa)
  cytidine(32)/guanosine(34) in tRNA + 2 S-adenosyl-L-methionine = 2'-O-methylcytidine(32)/2'-O-methylguanosine(34) in tRNA + 2 S-adenosyl-L-homocysteine + 2 H(+)
- TrmA, tRNA/tmRNA/rRNA uracil-C5-methylase, TrmA/RlmC/RlmD family (COG2265; EC 2.1.1.35;EC 2.1.1.189;EC 2.1.1.190): HPTL_RS10170 (WP_119335876.1, 445 aa)
  uridine(54) in tRNA + S-adenosyl-L-methionine = 5-methyluridine(54) in tRNA + S-adenosyl-L-homocysteine + H(+); uridine(747) in 23S rRNA + S-adenosyl-L-methionine = 5-methyluridine(747) in 23S rRNA + S-adenosyl-L-homocysteine + H(+); uridine(1939) in 23S rRNA + S-adenosyl-L-methionine = 5-methyluridine(1939) in 23S rRNA + S-adenosyl-L-homocysteine + H(+)
- TrmJ, tRNA-C32,U32 (ribose-2'-O)-methylase TrmJ or a related methyltransferase (COG0565; EC 2.1.1.200): HPTL_RS05425 (WP_119335058.1, 254 aa)
  (1) cytidine(32) in tRNA + S-adenosyl-L-methionine = 2'-O-methylcytidine(32) in tRNA + S-adenosyl-L-homocysteine + H(+). (2) uridine(32) in tRNA + S-adenosyl-L-methionine = 2'-O-methyluridine(32) in tRNA + S-adenosyl-L-homocysteine + H(+)
- CmoM, tRNA-U34 5-carboxymethoxyuridine methylase CmoM (COG2227; EC:2.1.1.-): HPTL_RS09485 (WP_119336171.1, 235 aa)
- TapT, tRNA-U47 aminocarboxypropyltransferase TapT (COG1187; EC:2.5.1.25): HPTL_RS05310 (WP_197713807.1, 293 aa), HPTL_RS08485 (WP_119336145.1, 188 aa)
  a uridine in tRNA + S-adenosyl-L-methionine = a 3-[(3S)-3-amino-3-carboxypropyl]uridine in tRNA + S-methyl-5'-thioadenosine + H(+)
- TrmL, tRNA(Leu) C34 or U34 (ribose-2'-O)-methylase TrmL, contains SPOUT domain (COG0219; EC 2.1.1.207): HPTL_RS06685 (WP_119335289.1, 154 aa)
  (1) cytidine(34) in tRNA + S-adenosyl-L-methionine = 2'-O-methylcytidine(34) in tRNA + S-adenosyl-L-homocysteine + H(+). (2) 5-carboxymethylaminomethyluridine(34) in tRNA(Leu) + S-adenosyl-L-methionine = 5-carboxymethylaminomethyl-2'-O-methyluridine(34) in tRNA(Leu) + S-adenosyl-L-homocysteine + H(+)
- Trm14, tRNA-G6 N2-methylase Trm14 (COG0116; EC 2.1.1.256): HPTL_RS08945 (WP_119335669.1, 414 aa)
  guanosine(6) in tRNA + S-adenosyl-L-methionine = N(2)-methylguanosine(6) in tRNA + S-adenosyl-L-homocysteine + H(+)
- TruA, tRNA-U38,U39,U40 pseudouridine synthase TruA (COG0101; EC 5.4.99.12): HPTL_RS06280 (WP_119335213.1, 273 aa)
  uridine(38/39/40) in tRNA = pseudouridine(38/39/40) in tRNA
- TruB, tRNA-U55 pseudouridine synthase TruB (COG0130; EC 5.4.99.25): HPTL_RS06900 (WP_119335327.1, 354 aa)
  uridine(55) in tRNA = pseudouridine(55) in tRNA
Not found in this genome: MiaE (COG4445), Bud32 (COG3642), Pcc1 (COG2892), Trm11 (COG1041), CCA1 (COG1746), Cgi121 (COG1617), Gcd14 (COG2519), Pus10 (COG1258), SEN2 (COG1676), Tan1 (COG1818), Thg1 (COG4021), TiaS (COG1571), TmcA (COG1444), TmcAL (COG1323), Trl1 (COG5324), Trm5 (COG2520), TrmFO (COG1206), Dcm (COG0270), CmoB (COG0500), TrmK (COG2384), TrmN6 (COG4123), TrmO (COG1720), TrmR (COG4122), TrmY (COG1901), Trm1 (COG1867), Trm10 (COG2419), TruD (COG0585), Tyw1 (COG0731), Tyw3 (COG1590),  (COG2117)
